Pathway: Mismatch repair - Sediminicola sp. YIK13
KEGG pathway syi03430
Organism: Sediminicola sp. YIK13 (Prokaryotes > Bacteria > Bacteroidota > Sediminicola)
Derived from the reference map by orthology, which does not show that the pathway is active here.
Class: Genetic Information Processing > Replication and repair

## Genes
- SB49_14975: DNA mismatch repair protein MutS [K03555]
- SB49_03700: DNA mismatch repair protein MutS [K07456]
- SB49_06585: DNA mismatch repair protein MutL [K03572]
- SB49_03545: ATP-dependent DNA helicase [K03657; EC 5.6.2.4]
- SB49_12585: recombinase RecJ [K07462; EC 3.1.-.-]
- SB49_13480: single-stranded DNA-binding protein [K03111]
- SB49_10550: single-stranded DNA-binding protein [K03111]
- SB49_10165: DNA polymerase III subunit alpha [K02337; EC 2.7.7.7]
- SB49_02570: DNA polymerase III subunit beta [K02338; EC 2.7.7.7]
- SB49_02010: DNA polymerase III subunit gamma/tau [K02343; EC 2.7.7.7]
- SB49_03570: DNA polymerase III subunit delta [K02340; EC 2.7.7.7]
- SB49_12055: DNA polymerase III subunit delta' [K02341; EC 2.7.7.7]
- SB49_02605: DNA polymerase III subunit epsilon [K02342; EC 2.7.7.7]
- SB49_08280: DNA polymerase III subunit epsilon [K02342; EC 2.7.7.7]
- SB49_05300: exonuclease [K02342; EC 2.7.7.7]
- SB49_01190: DNA polymerase III subunit epsilon [K02342; EC 2.7.7.7]
- SB49_05410: DNA ligase [K01972; EC 6.5.1.2]
